EMBL GEMs Anaeromyxobacter dehalogenans 2CP 1: Vitamins and Cofactor Biosynthesis
Organism: Anaeromyxobacter dehalogenans 2CP 1
12 reactions and 9 genes.
The model file names no subsystems; reactions are grouped by the subsystem or pathway that their identifiers have in BiGG, VMH, KEGG or MetaCyc, so a group may be only a fragment of its pathway.

1. Acyl Carrier Protein Synthase (ACPS), EC 3.6.1.-
   CoA + H2O → 2 H+ + Pantetheine 4'-phosphate + Adenosine 3',5'-bisphosphate  (cytosol)
   Genes: WP_012631606.1

2. Futalosine synthase (FUTS)
   Chorismate + H+ + IMP + Phosphoenolpyruvate → CO2 + 2 Phosphate + Pyruvate + Futalosine  (cytosol)

3. Futalosine hydrolase (FUTH), EC 3.2.2.26
   H2O + Futalosine → Hypoxanthine + De-hypoxanthine futalosine  (cytosol)

4. Dehypoxanthinylfutalosine cyclase (DHXFUTC)
   2 S-Adenosyl-L-methionine + 2 Flavodoxin reduced + De-hypoxanthine futalosine → 2 5'-Deoxyadenosine + 2 Flavodoxin semi oxidized + 2 L-Methionine + Cyclic de-hypoxanthine futalosine  (cytosol)
   Genes: WP_012631810.1 or WP_012631811.1

5. 1,4-dihydroxy-6-naphthoate synthase (DHNAS)
   Cyclic de-hypoxanthine futalosine → 1,4-Dihydroxy-2-naphthoate + D-Glyceraldehyde  (cytosol)
   Genes: WP_012633039.1

6. Hydroxymethylpyrimidine kinase (CTP) (HMPK2)
   4-Amino-5-hydroxymethyl-2-methylpyrimidine + CTP → 4-Amino-2-methyl-5-phosphomethylpyrimidine + CDP + H+  (cytosol)
   Genes: WP_012633172.1

7. Hydroxymethylpyrimidine kinase (UTP) (HMPK3)
   4-Amino-5-hydroxymethyl-2-methylpyrimidine + UTP → 4-Amino-2-methyl-5-phosphomethylpyrimidine + H+ + UDP  (cytosol)
   Genes: WP_012633172.1

8. Hydroxymethylpyrimidine kinase (GTP) (HMPK4)
   4-Amino-5-hydroxymethyl-2-methylpyrimidine + GTP → 4-Amino-2-methyl-5-phosphomethylpyrimidine + GDP + H+  (cytosol)
   Genes: WP_012633172.1

9. 5,10-methylenetetrahydrofolate reductase (FADH2) (MTHFR), EC 1.7.99.5
   FADH2 + H+ + 5,10-Methylenetetrahydrofolate → 5-Methyltetrahydrofolate + FAD  (cytosol)
   Genes: WP_012633344.1

10. Phosphopantothenate-cysteine ligase (PPNCL), EC 6.3.2.5
   D-4'-Phosphopantothenate + CTP + L-Cysteine → N-((R)-4-Phosphopantothenoyl)-L-cysteine + CDP + H+ + Phosphate  (cytosol)
   Genes: WP_012632863.1

11. Oxygen Independent coproporphyrinogen-III oxidase (CPPPGOAN2)
   2 S-Adenosyl-L-methionine + Coproporphyrinogen III + 2 NADPH + 2 Ferredoxin (oxidized form 4:2) → 2 CO2 + 2 5'-Deoxyadenosine + 2 H+ + 2 L-Methionine + 2 NADP+ + Protoporphyrinogen IX + 2 Ferredoxin (reduced form 4:2)  (cytosol)
   Genes: WP_012631684.1

12. 2C-methyl-D-erythritol 2,4 cyclodiphosphate dehydratase (MECDPDH4)
   2-C-methyl-D-erythritol 2,4-cyclodiphosphate + H+ + Ferredoxin (reduced form 4:2) → 1-hydroxy-2-methyl-2-(E)-butenyl 4-diphosphate + H2O + Ferredoxin (oxidized form 4:2)  (cytosol)
   Genes: WP_012528017.1

Genes: WP_012631606.1, WP_012631684.1, WP_012633039.1, WP_012631810.1, WP_012631811.1, WP_012633172.1, WP_012528017.1, WP_012633344.1, WP_012632863.1